EMBL GEMs Altererythrobacter atlanticus 26DY36: Oxidative Phosphorylation
Organism: Altererythrobacter atlanticus 26DY36
18 reactions and 17 genes.
The model file names no subsystems; reactions are grouped by the subsystem or pathway that their identifiers have in BiGG, VMH, KEGG or MetaCyc, so a group may be only a fragment of its pathway.

1. Calcium transport via ABC system, EC 3.6.3.8
   ATP [cytosol] + H2O [cytosol] + Calcium [extracellular space] => ADP [cytosol] + Calcium [cytosol] + H+ [cytosol] + Phosphate [cytosol]
   Genes: WP_046904245.1

2. Cytochrome oxidase bd (ubiquinol-8: 2 protons)
   2 H+ [cytosol] + 0.5 O2 [cytosol] + Ubiquinol-8 [cytosol] => H2O [cytosol] + Ubiquinone-8 [cytosol] + 2 H+ [extracellular space]
   Genes: WP_046903536.1 and WP_046903537.1

3. Cytochrome oxidase bd (ubiquinol-8: 2 protons) (periplasm)
   2 H+ [cytosol] + 0.5 O2 [cytosol] + Ubiquinol-8 [cytosol] => H2O [cytosol] + Ubiquinone-8 [cytosol] + 2 H+ [periplasm]
   Genes: WP_046903536.1 and WP_046903537.1

4. Glucose dehydrogenase (ubiquinone-8 as acceptor)
   Ubiquinone-8 [cytosol] + D-Glucose [extracellular space] + H2O [extracellular space] => Ubiquinol-8 [cytosol] + D-Gluconate [extracellular space] + H+ [extracellular space]
   Genes: WP_082347910.1

5. Glucose dehydrogenase (ubiquinone-8 as acceptor) (periplasm)
   Ubiquinone-8 [cytosol] + D-Glucose [periplasm] + H2O [periplasm] => Ubiquinol-8 [cytosol] + D-Gluconate [periplasm] + H+ [periplasm]
   Genes: WP_053833517.1 or WP_082347910.1

6. L-Lactate dehydrogenase (ubiquinone), EC 1.1.2.3
   L-Lactate + Ubiquinone-8 => Pyruvate + Ubiquinol-8  (cytosol)
   Genes: WP_082347750.1

7. NADH dehydrogenase (ubiquinone-8 )
   H+ + Nicotinamide adenine dinucleotide - reduced + Ubiquinone-8 => Nicotinamide adenine dinucleotide + Ubiquinol-8  (cytosol)
   Genes: WP_082347915.1

8. NADPH Quinone Reductase (Ubiquinone-8)
   H+ + Nicotinamide adenine dinucleotide phosphate - reduced + Ubiquinone-8 => Nicotinamide adenine dinucleotide phosphate + Ubiquinol-8  (cytosol)
   Genes: WP_046902543.1

9. NAD transhydrogenase, EC 1.6.1.3
   Nicotinamide adenine dinucleotide + Nicotinamide adenine dinucleotide phosphate - reduced => Nicotinamide adenine dinucleotide - reduced + Nicotinamide adenine dinucleotide phosphate  (cytosol)
   Genes: WP_046902928.1 and WP_046902930.1

10. QRr
   H+ + Nicotinamide adenine dinucleotide phosphate - reduced + Ubiquinone => Nicotinamide adenine dinucleotide phosphate + Ubiquinol  (cytosol)
   Genes: WP_046905108.1

11. NAD(P) transhydrogenase, EC 1.6.1.1
   Nicotinamide adenine dinucleotide - reduced [cytosol] + Nicotinamide adenine dinucleotide phosphate [cytosol] + 2 H+ [extracellular space] => 2 H+ [cytosol] + Nicotinamide adenine dinucleotide [cytosol] + Nicotinamide adenine dinucleotide phosphate - reduced [cytosol]
   Genes: WP_046902928.1 and WP_046902930.1

12. NAD(P) transhydrogenase (periplasm), EC 1.6.1.1
   Nicotinamide adenine dinucleotide - reduced [cytosol] + Nicotinamide adenine dinucleotide phosphate [cytosol] + 2 H+ [periplasm] => 2 H+ [cytosol] + Nicotinamide adenine dinucleotide [cytosol] + Nicotinamide adenine dinucleotide phosphate - reduced [cytosol]
   Genes: WP_046902928.1 and WP_046902930.1

13. Thioredoxin reductase (NADPH), EC 1.8.1.9
   H+ + Nicotinamide adenine dinucleotide phosphate - reduced + Oxidized thioredoxin => Nicotinamide adenine dinucleotide phosphate + Reduced thioredoxin  (cytosol)
   Genes: WP_046903427.1 or WP_046903530.1 or WP_046904174.1 or (WP_046902728.1 and WP_046904174.1) or (WP_046903177.1 and WP_046904174.1)

14. Thiosulfate Dehydrogenase Demethylmenaquinol 8  periplasm
   2-Demethylmenaquinol 8 [cytosol] + 2 H+ [periplasm] + Thiosulfate [periplasm] => 2-Demethylmenaquinone 8 [cytosol] + 2 H+ [cytosol] + Hydrogen sulfide [periplasm] + Sulfite [periplasm]

15. Cytochrome oxidase bd (menaquinol-8: 2 protons) (periplasm)
   2 H+ [cytosol] + Menaquinol 8 [cytosol] + 0.5 O2 [cytosol] => H2O [cytosol] + Menaquinone 8 [cytosol] + 2 H+ [periplasm]
   Genes: WP_046903536.1 and WP_046903537.1

16. L-Lactate dehydrogenase (menaquinone), EC 1.1.2.3
   L-Lactate + Menaquinone 8 => Menaquinol 8 + Pyruvate  (cytosol)
   Genes: WP_082347750.1

17. NADH dehydrogenase (menaquinone-8 & 0 protons)
   H+ + Menaquinone 8 + Nicotinamide adenine dinucleotide - reduced => Menaquinol 8 + Nicotinamide adenine dinucleotide  (cytosol)
   Genes: WP_046904195.1

18. NADPH Quinone Reductase (Menaquinone-8)
   H+ + Menaquinone 8 + Nicotinamide adenine dinucleotide phosphate - reduced => Menaquinol 8 + Nicotinamide adenine dinucleotide phosphate  (cytosol)
   Genes: WP_046904195.1